L-aspartate degradation I

Organism: Quercus lobata
Source: ValleyoakCyc enzyme list, placed on PMN pathways by enzyme name (computationally predicted pathway/genome database)

Identifier: ASPARTATE-DEG1-PWY
Pathway class: L-aspartate Degradation
Evidence in the reference record: computational

Summary (from the reference record of this pathway):
In prokaryotes and eukaryotes the four-carbon amino acid aspartate is converted to the corresponding keto acid oxaloacetate by transamination using α-ketoglutarate as acceptor of the amino group. This reversible reaction also biosynthesizes aspartate (see pathway L-aspartate biosynthesis). Oxaloacetate is a tricarboxylic acid (TCA) cycle intermediate, as shown in the pathway link. Oxaloacetate can also be converted by phosphoenolpyruvate carboxykinase to phosphoenolpyruvate for use in gluconeogenesis (see pathway gluconeogenesis I). Aspartate is therefore a link between amino acid and carbohydrate metabolism. In addition, aspartate is a precursor for the biosynthesis of many other compounds including lysine, threonine, methionine and NAD+ (see aspartate superpathway and L-aspartate biosynthesis).

There are also several other routes for aspartate degradation. In mammals and most land vertebrates, aspartate can be degraded by entering the urea cycle at the point of citrulline, and is ultimately converted to fumarate (see pathway urea cycle). In another eukaryotic route, aspartate is degraded to malate as part of the reversible malate-aspartate shuttle found in liver, heart and kidney. This is one of several shuttle mechanisms used to transfer electrons from cytosolic NADH produced by glycolysis into the mitochondrion, because NADH itself cannot cross the inner mitochondrial membrane (see pathway L-aspartate degradation II). In prokaryotes, aspartate can be degraded to fumarate by aspartate ammonia-lyase (see pathway L-glutamate degradation II). [Voet04] [Gottschalk86] [Salway04a]

Reaction steps:
1. L-aspartate + 2-oxoglutarate <=> oxaloacetate + L-glutamate (EC 2.6.1.1; ASPAMINOTRANS-RXN)
   enzyme: aspartate transaminase, encoded by QL06P050316, QL07P032803, QL08P042224, QL02P020044, QL02P032424, QL12P026611, QL12P039426, QL93P0171_0010

Genes (8): QL06P050316, QL07P032803, ASP1, ASP5, QL02P032424, ASP3, ACS12, QL93P0171_0010
